Nitrotoluene degradation - Botrimarina mediterranea
KEGG pathway bmei00633
Organism: Botrimarina mediterranea (Prokaryotes > Bacteria > Planctomycetota > Botrimarina)
Genes are placed on KEGG's reference pathway by orthology. The organism may not use every step.
Class: Metabolism > Xenobiotics biodegradation and metabolism

Reactions:
- Trinitrotoluene => 4-Hydroxylamino-2,6-dinitrotoluene. Trinitrotoluene + 2 NADPH + 2 H+ <=> 4-Hydroxylamino-2,6-dinitrotoluene + 2 NADP+ + H2O (R08014, EC 1.-.-.-). Catalysed by N-ethylmaleimide reductase: nemA (Spa11_39990).
- Trinitrotoluene => 4-Hydroxylamino-2,6-dinitrotoluene. Trinitrotoluene + 2 NADH + 2 H+ <=> 4-Hydroxylamino-2,6-dinitrotoluene + 2 NAD+ + H2O (R08017, EC 1.-.-.-). Catalysed by N-ethylmaleimide reductase: nemA.
- Trinitrotoluene => 2-Hydroxylamino-4,6-dinitrotoluene. Trinitrotoluene + 2 NADH + 2 H+ <=> 2-Hydroxylamino-4,6-dinitrotoluene + 2 NAD+ + H2O (R08042, EC 1.-.-.-). Catalysed by N-ethylmaleimide reductase: nemA.
